XMP biosynthesis via salvage pathway in Streptococcus pluranimalium

Class: Purine metabolism. Proteins placed by automatic annotation (unreviewed entries).

Sub-pathway: XMP from xanthine
Step 1 of 1: xanthine phosphoribosyltransferase (EC 2.4.2.22). Genes: xpt (C0J00_04760, A0A2L0D3Q6)
  XMP + diphosphate = xanthine + 5-phospho-alpha-D-ribose 1-diphosphate [RHEA:10800]
